Lipoprotein biosynthesis (diacylglyceryl transfer) in Treponema rectale

Class: Protein modification. Proteins placed by automatic annotation (unreviewed entries).

Member: phosphatidylglycerol--prolipoprotein diacylglyceryl transferase (EC 2.5.1.145). Genes: lgt (HNP77_001032, A0A840SGK3)
  L-cysteinyl-[prolipoprotein] + a 1,2-diacyl-sn-glycero-3-phospho-(1'-sn-glycerol) = an S-1,2-diacyl-sn-glyceryl-L-cysteinyl-[prolipoprotein] + sn-glycerol 1-phosphate + H(+) [RHEA:56712]
